UDP-N-acetyl-alpha-D-glucosamine biosynthesis in Agromyces badenianii

Class: Nucleotide-sugar biosynthesis. Proteins placed by automatic annotation (unreviewed entries).

Sub-pathway: UDP-N-acetyl-alpha-D-glucosamine from N-acetyl-alpha-D-glucosamine 1-phosphate
Step 1 of 1: UDP-N-acetylglucosamine diphosphorylase (EC 2.7.7.23); glucosamine-1-phosphate N-acetyltransferase (EC 2.3.1.157). Genes: glmU (DCE93_03640, A0A2S0WU70)
  N-acetyl-alpha-D-glucosamine 1-phosphate + UTP + H(+) = UDP-N-acetyl-alpha-D-glucosamine + diphosphate [RHEA:13509]
  alpha-D-glucosamine 1-phosphate + acetyl-CoA = N-acetyl-alpha-D-glucosamine 1-phosphate + CoA + H(+) [RHEA:13725]
